UMP biosynthesis via salvage pathway in Ezakiella coagulans

Class: Pyrimidine metabolism. Proteins placed by automatic annotation (unreviewed entries).

Sub-pathway: UMP from uracil
Step 1 of 1: uracil phosphoribosyltransferase (EC 2.4.2.9). Genes: upp (C7381_103199, A0A2U1E5J8)
  UMP + diphosphate = 5-phospho-alpha-D-ribose 1-diphosphate + uracil [RHEA:13017]

Not placed at a step:
Other members. Genes: C7381_10831 (A0A2U1E1Q6)
